Pathway: Purine metabolism - Gemella sanguinis
KEGG pathway gsa00230
Organism: Gemella sanguinis (Prokaryotes > Bacteria > Bacilli > Gemella)
Projected from a reference pathway through KEGG orthologs, so not all of it need apply to this organism.
Only part of this genome's gene assignments is listed here.
Class: Metabolism > Nucleotide metabolism

## De novo purine biosynthesis, PRPP + glutamine => IMP (module M00048, complete in this genome)
Step 1: 5-Phospho-alpha-D-ribose 1-diphosphate + L-Glutamine => 5-Phosphoribosylamine. Reaction R01072.
Step 2: 5-Phosphoribosylamine => 5'-Phosphoribosylglycinamide. ATP + 5-Phosphoribosylamine + Glycine <=> ADP + Orthophosphate + 5'-Phosphoribosylglycinamide (R04144, EC 6.3.4.13). Catalysed by phosphoribosylamine---glycine ligase: purD (FOC50_00065).
Step 3: 5'-Phosphoribosylglycinamide => 5'-Phosphoribosyl-N-formylglycinamide. 10-Formyltetrahydrofolate + 5'-Phosphoribosylglycinamide <=> Tetrahydrofolate + 5'-Phosphoribosyl-N-formylglycinamide (R04325, EC 2.1.2.2). Catalysed by phosphoribosylglycinamide formyltransferase 1: purN (FOC50_00075).
Step 4: 5'-Phosphoribosyl-N-formylglycinamide => 2-(Formamido)-N1-(5'-phosphoribosyl)acetamidine. ATP + 5'-Phosphoribosyl-N-formylglycinamide + L-Glutamine + H2O <=> ADP + Orthophosphate + 2-(Formamido)-N1-(5'-phosphoribosyl)acetamidine + L-Glutamate (R04463, EC 6.3.5.3). Catalysed by phosphoribosylformylglycinamidine synthase: FOC50_00095.
Step 5: 2-(Formamido)-N1-(5'-phosphoribosyl)acetamidine => Aminoimidazole ribotide. Reaction R04208.
Step 6: Aminoimidazole ribotide => 5-Carboxyamino-1-(5-phospho-D-ribosyl)imidazole. Reaction R07404.
Step 7: 5-Carboxyamino-1-(5-phospho-D-ribosyl)imidazole <=> 1-(5-Phospho-D-ribosyl)-5-amino-4-imidazolecarboxylate (R07405, EC 5.4.99.18). Catalysed by 5-(carboxyamino)imidazole ribonucleotide mutase: purE (FOC50_00105).
Step 8: 1-(5-Phospho-D-ribosyl)-5-amino-4-imidazolecarboxylate <=> 1-(5'-Phosphoribosyl)-5-amino-4-(N-succinocarboxamide)-imidazole. Reaction R04591.
Step 9: 1-(5'-Phosphoribosyl)-5-amino-4-(N-succinocarboxamide)-imidazole <=> 1-(5'-Phosphoribosyl)-5-amino-4-imidazolecarboxamide. 1-(5'-Phosphoribosyl)-5-amino-4-(N-succinocarboxamide)-imidazole <=> Fumarate + 1-(5'-Phosphoribosyl)-5-amino-4-imidazolecarboxamide (R04559, EC 4.3.2.2). Catalysed by adenylosuccinate lyase: purB (FOC50_00060).
Step 10: 1-(5'-Phosphoribosyl)-5-amino-4-imidazolecarboxamide => 1-(5'-Phosphoribosyl)-5-formamido-4-imidazolecarboxamide. 10-Formyltetrahydrofolate + 1-(5'-Phosphoribosyl)-5-amino-4-imidazolecarboxamide <=> Tetrahydrofolate + 1-(5'-Phosphoribosyl)-5-formamido-4-imidazolecarboxamide (R04560, EC 2.1.2.3). Catalysed by phosphoribosylaminoimidazolecarboxamide formyltransferase / IMP cyclohydrolase: purH (FOC50_00070).
Step 11: 1-(5'-Phosphoribosyl)-5-formamido-4-imidazolecarboxamide <=> IMP. IMP + H2O <=> 1-(5'-Phosphoribosyl)-5-formamido-4-imidazolecarboxamide (R01127, EC 3.5.4.10). Catalysed by phosphoribosylaminoimidazolecarboxamide formyltransferase / IMP cyclohydrolase: purH.

## Guanine ribonucleotide biosynthesis, IMP => GDP,GTP (module M00050, partly present)
Step 1: IMP => Xanthosine 5'-phosphate. IMP + NAD+ + H2O <=> Xanthosine 5'-phosphate + NADH + H+ (R01130, EC 1.1.1.205). Catalysed by IMP dehydrogenase: guaB (FOC50_02795).
Step 2: Xanthosine 5'-phosphate => GMP. ATP + Xanthosine 5'-phosphate + Ammonia <=> AMP + Diphosphate + GMP (R01230, EC 6.3.5.2). Catalysed by GMP synthase (glutamine-hydrolysing): guaA (FOC50_03165). Alternatively: ATP + Xanthosine 5'-phosphate + L-Glutamine + H2O <=> AMP + Diphosphate + GMP + L-Glutamate (R01231, EC 6.3.5.2). Catalysed by GMP synthase (glutamine-hydrolysing): guaA.
Step 3: GMP <=> GDP. Reaction R00332.
Step 4: GDP <=> GTP. Reaction R00330.

## Further reactions
* Adenosine => Inosine. Adenosine + H2O <=> Inosine + Ammonia (R01560, EC 3.5.4.4). Catalysed by purine-nucleoside/S-methyl-5'-thioadenosine phosphorylase / adenosine deaminase: pgeF (FOC50_03490).
* Inosine <=> Hypoxanthine. Inosine + Orthophosphate <=> Hypoxanthine + alpha-D-Ribose 1-phosphate (R01863, EC 2.4.2.1). Catalysed by purine-nucleoside phosphorylase: deoD (FOC50_02025); purine-nucleoside/S-methyl-5'-thioadenosine phosphorylase / adenosine deaminase: pgeF.
* N6-(1,2-Dicarboxyethyl)-AMP => AMP. N6-(1,2-Dicarboxyethyl)-AMP <=> Fumarate + AMP (R01083, EC 4.3.2.2). Catalysed by adenylosuccinate lyase: purB.
* Guanosine <=> Guanine. Guanosine + Orthophosphate <=> Guanine + alpha-D-Ribose 1-phosphate (R02147, EC 2.4.2.1). Catalysed by purine-nucleoside phosphorylase: deoD; purine-nucleoside/S-methyl-5'-thioadenosine phosphorylase / adenosine deaminase: pgeF.
* Hypoxanthine => IMP. IMP + Diphosphate <=> Hypoxanthine + 5-Phospho-alpha-D-ribose 1-diphosphate (R01132, EC 2.4.2.8). Catalysed by hypoxanthine phosphoribosyltransferase: hpt (FOC50_03765).
* Adenine <=> Deoxyadenosine. Deoxyadenosine + Orthophosphate <=> Adenine + 2-Deoxy-D-ribose 1-phosphate (R02557, EC 2.4.2.1). Catalysed by purine-nucleoside phosphorylase: deoD.
* Deoxyinosine <=> Hypoxanthine. Deoxyinosine + Orthophosphate <=> Hypoxanthine + 2-Deoxy-D-ribose 1-phosphate (R02748, EC 2.4.2.1). Catalysed by purine-nucleoside phosphorylase: deoD.
* Adenosine <=> Adenine. Adenosine + Orthophosphate <=> Adenine + alpha-D-Ribose 1-phosphate (R01561, EC 2.4.2.1). Catalysed by purine-nucleoside phosphorylase: deoD; purine-nucleoside/S-methyl-5'-thioadenosine phosphorylase / adenosine deaminase: pgeF.
* Xanthine => Xanthosine 5'-phosphate. Xanthosine 5'-phosphate + Diphosphate <=> Xanthine + 5-Phospho-alpha-D-ribose 1-diphosphate (R02142, EC 2.4.2.8). Catalysed by hypoxanthine phosphoribosyltransferase: hpt.
* Xanthosine <=> Xanthine. Xanthosine + Orthophosphate <=> Xanthine + alpha-D-Ribose 1-phosphate (R02297, EC 2.4.2.1). Catalysed by purine-nucleoside phosphorylase: deoD.
* ADP => dADP. dADP + Thioredoxin disulfide + H2O <=> Thioredoxin + ADP (R02017, EC 1.17.4.1). Catalysed by ribonucleoside-diphosphate reductase alpha chain: nrdE (FOC50_06285); ribonucleoside-diphosphate reductase beta chain: nrdF (FOC50_06290).
* ATP => dATP. ATP + Formate <=> dATP + CO2 + H2O (R11634, EC 1.1.98.6). Catalysed by ribonucleoside-triphosphate reductase (formate): nrdD (FOC50_03340).
* Guanine => GMP. GMP + Diphosphate <=> Guanine + 5-Phospho-alpha-D-ribose 1-diphosphate (R01229, EC 2.4.2.8). Catalysed by hypoxanthine phosphoribosyltransferase: hpt.
* GDP => dGDP. dGDP + Thioredoxin disulfide + H2O <=> GDP + Thioredoxin (R02019, EC 1.17.4.1). Catalysed by ribonucleoside-diphosphate reductase alpha chain: nrdE; ribonucleoside-diphosphate reductase beta chain: nrdF.
* N6-Succino-2-amino-2'-deoxyadenylate => dZMP. N6-Succino-2-amino-2'-deoxyadenylate <=> dZMP + Fumarate (R12851, EC 4.3.2.2). Catalysed by adenylosuccinate lyase: purB.
* Deoxyguanosine <=> Guanine. Deoxyguanosine + Orthophosphate <=> Guanine + 2-Deoxy-D-ribose 1-phosphate (R01969, EC 2.4.2.1). Catalysed by purine-nucleoside phosphorylase: deoD.
* GTP => Guanosine 3'-diphosphate 5'-triphosphate. ATP + GTP <=> AMP + Guanosine 3'-diphosphate 5'-triphosphate (R00429, EC 2.7.6.5). Catalysed by GTP pyrophosphokinase: FOC50_03345.
* GTP => dGTP. GTP + Formate <=> dGTP + CO2 + H2O (R11633, EC 1.1.98.6). Catalysed by ribonucleoside-triphosphate reductase (formate): nrdD.
* ADP-ribose => D-Ribose 5-phosphate. ADP-ribose + H2O <=> AMP + D-Ribose 5-phosphate (R01054, EC 3.6.1.13, 3.6.1.-). Catalysed by ADP-ribose diphosphatase: FOC50_05670.

## Modules complete in this genome
* De novo purine biosynthesis, PRPP + glutamine => IMP (M00048)
